L-serine biosynthesis in Cottoperca gobio

Class: Amino-acid biosynthesis. Proteins placed by automatic annotation (unreviewed entries).

Sub-pathway: L-serine from 3-phospho-D-glycerate
Step 1 of 3: phosphoglycerate dehydrogenase (EC 1.1.1.95). Genes: phgdh (A0A6J2RWG2)
  (2R)-3-phosphoglycerate + NAD(+) = 3-phosphooxypyruvate + NADH + H(+) [RHEA:12641]
Step 2 of 3: phosphoserine transaminase (EC 2.6.1.52). Genes: psat1 (A0A6J2QBQ0)
  O-phospho-L-serine + 2-oxoglutarate = 3-phosphooxypyruvate + L-glutamate [RHEA:14329]
  4-(phosphooxy)-L-threonine + 2-oxoglutarate = (R)-3-hydroxy-2-oxo-4-phosphooxybutanoate + L-glutamate [RHEA:16573]
Step 3 of 3: phosphoserine phosphatase (EC 3.1.3.3). Genes: psph (A0A6J2QX92)
  O-phospho-L-serine + H2O = L-serine + phosphate [RHEA:21208]
  O-phospho-D-serine + H2O = D-serine + phosphate [RHEA:24873]
Step 3 of 3: phosphoserine phosphatase (EC 3.1.3.3). Genes: psph (A0A6J2QWN8)
  O-phospho-D-serine + H2O = D-serine + phosphate [RHEA:24873]
  O-phospho-L-serine + H2O = L-serine + phosphate [RHEA:21208]
